AMP biosynthesis via salvage pathway in Roseovarius indicus

Class: Purine metabolism. Proteins placed by automatic annotation (unreviewed entries).

Sub-pathway: AMP from ADP
Step 1 of 1: adenylate kinase (EC 2.7.4.3). Genes: adk (XM52_20990, A0A0T5P4F0)
  AMP + ATP = 2 ADP [RHEA:12973]

Sub-pathway: AMP from adenine
Step 1 of 1: adenine phosphoribosyltransferase (EC 2.4.2.7). Genes: apt (XM52_03000, A0A0T5PF11)
  AMP + diphosphate = 5-phospho-alpha-D-ribose 1-diphosphate + adenine [RHEA:16609]
